Organism: Mus musculus. Proteins placed by automatic annotation (unreviewed entries).

Sub-pathway: XMP from IMP
Step 1 of 1: IMP dehydrogenase (EC 1.1.1.205). Genes: Impdh1 (E0CXK0), Impdh2 (Q3U9N8)
  IMP + NAD(+) + H2O = XMP + NADH + H(+) [RHEA:11708]

Pathway: XMP biosynthesis via de novo pathway (purine metabolism) in Mus musculus.
